Cornified envelope formation - Alligator sinensis (Chinese alligator)
KEGG pathway asn04382
Organism: Alligator sinensis (Chinese alligator) (Eukaryotes > Animals > Reptiles > Crocodylia)
Genes are placed on KEGG's reference pathway by orthology. The organism may not use every step.
Class: Organismal Systems > Development and regeneration

## Interactions and regulation (reference wiring, genes placed by orthology)
- Key: -> activation, -| inhibition, => induced expression, =| repressed expression, --- binding, -+- dissociation, ..> indirect effect, -/- lost interaction, ... state change.
- Ultra-long-chain omega-hydroxy fatty acid --- the complex of KRT80 group (KRT80, KRT8, 102371330 [KRT2], 102371761 [KRT2], 102372665 [KRT2], 102373417 [KRT2], 102373665 [KRT2], 102374427 [KRT2], 102377597 [KRT2], 102377836 [KRT2], 102378082 [KRT2], 102378317 [KRT2], 102378551 [KRT2], 102379545 [KRT2], 102379785 [KRT2], 102380036 [KRT2], 102380041 [KRT2], 102380269 [KRT2], 106722579 [KRT2]) + 102368169 [DSG2]/102367915 [DSG4]

## Genes
- 102370752: serine palmitoyltransferase 3 [K00654; EC 2.3.1.50]
- SPTLC2 (102372764): LOW QUALITY PROTEIN: serine palmitoyltransferase 2 [K00654; EC 2.3.1.50]
- SPTLC1 (102387546): serine palmitoyltransferase 1 isoform X1 [K00654; EC 2.3.1.50]
- UGCG (102386272): ceramide glucosyltransferase isoform X1 [K00720; EC 2.4.1.80]
- 102374171: glucosylceramidase-like [K01201; EC 3.2.1.45]
- 102374423: glucosylceramidase-like isoform X1 [K01201; EC 3.2.1.45]
- FURIN (102382421): furin isoform X1 [K01349; EC 3.4.21.75]
- CAPN11 (102368421): calpain-11 [K01367; EC 3.4.22.52]
- CAPN1 (102375021): calpain-1 catalytic subunit [K01367; EC 3.4.22.52]
- BLMH (102371516): bleomycin hydrolase [K01372; EC 3.4.22.40]
- 102373175: protein-arginine deiminase type-1 [K01481; EC 3.5.3.15]
- 102373429: protein-arginine deiminase type-3 [K01481; EC 3.5.3.15]
- 102374514: protein-arginine deiminase type-2-like [K01481; EC 3.5.3.15]
- PADI2 (102381391): LOW QUALITY PROTEIN: protein-arginine deiminase type-2 [K01481; EC 3.5.3.15]
- 102384305: histidine ammonia-lyase isoform X4 [K01745; EC 4.3.1.3]
- PPP2R1A (102376404): serine/threonine-protein phosphatase 2A 65 kDa regulatory subunit A alpha isoform [K03456]
- PPP2R2B (102374906): serine/threonine-protein phosphatase 2A 55 kDa regulatory subunit B beta isoform [K04354]
- 102380229: serine/threonine-protein phosphatase 2A 55 kDa regulatory subunit B delta isoform isoform X2 [K04354]
- PPP2R2C (102380791): protein phosphatase 2, regulatory subunit B, gamma isoform X1 [K04354]
- PPP2R2A (102385445): serine/threonine-protein phosphatase 2A 55 kDa regulatory subunit B alpha isoform [K04354]
- PPP2CB (102386870): serine/threonine-protein phosphatase 2A catalytic subunit beta isoform [K04382; EC 3.1.3.16]
- PPP2CA (102387234): serine/threonine-protein phosphatase 2A catalytic subunit alpha isoform [K04382; EC 3.1.3.16]
- KDSR (102370276): 3-ketodihydrosphingosine reductase isoform X1 [K04708; EC 1.1.1.102]
- TGM1 (102375112): protein-glutamine gamma-glutamyltransferase K [K05619; EC 2.3.2.13]
- 102387884: protein-glutamine gamma-glutamyltransferase E isoform X1 [K05620; EC 2.3.2.13]
- 102372191: protein-glutamine gamma-glutamyltransferase 5-like [K05622; EC 2.3.2.13]
- 102380684: protein-glutamine gamma-glutamyltransferase 5-like [K05622; EC 2.3.2.13]
- ABCA12 (106721971): ATP-binding cassette sub-family A member 12 [K05646]
- TJP1 (102377249): tight junction protein ZO-1 isoform X1 [K05701]
- 102368577: claudin-6 [K06087]
- CLDN7 (102370363): claudin-7 [K06087]
- CLDN20 (102370791): claudin-20 [K06087]
- CLDN12 (102370804): claudin-12 isoform X2 [K06087]
- 102371731: claudin-17 [K06087]
- CLDN25 (102371985): putative claudin-25 [K06087]
- 102372022: claudin-9 [K06087]
- CLDN3 (102373758): claudin-3 [K06087]
- 102374015: claudin-4 [K06087]
- 102374263: claudin-4-like [K06087]
- CLDN18 (102374724): claudin-18 [K06087]
- 102375285: claudin-16-like [K06087]
- 102375539: claudin-16-like [K06087]
- CLDN5 (102377642): claudin-5 [K06087]
- CLDN15 (102378425): claudin-15 [K06087]
- CLDN10 (102379183): claudin-10 [K06087]
- 102382572: claudin-22-like [K06087]
- 102382816: claudin-22-like [K06087]
- CLDN11 (102382852): claudin-11 [K06087]
- 102383500: claudin-19-like [K06087]
- CLDN14 (102383811): claudin-14 [K06087]
- CLDN2 (102384831): claudin-2 isoform X2 [K06087]
- CLDN19 (102385024): claudin-19 [K06087]
- 102386340: claudin-8 [K06087]
- CLDN16 (102387534): claudin-16 [K06087]
- CLDN1 (102387785): claudin-1 [K06087]
- 102373195: occludin [K06088]
- OCLN (102388289): occludin [K06088]
- COL4A3 (102371381): LOW QUALITY PROTEIN: collagen alpha-3(IV) chain [K06237]
- COL4A1 (102375031): collagen alpha-1(IV) chain [K06237]
- COL4A4 (102375357): collagen alpha-4(IV) chain isoform X1 [K06237]
- COL4A5 (102380122): collagen alpha-5(IV) chain isoform X1 [K06237]
- COL4A6 (102380767): collagen alpha-6(IV) chain isoform X1 [K06237]
- COL4A2 (102388567): collagen alpha-2(IV) chain [K06237]
- 102386555: laminin subunit alpha-3 isoform X1 [K06240]
- LAMB3 (102384455): laminin, beta 3 [K06244]
- LAMC2 (102367869): laminin, gamma 2 [K06246]
- ITGA6 (102384271): integrin alpha-6 isoform X1 [K06485]
- ITGB4 (102379093): integrin beta-4 isoform X1 [K06525]
- 102368169: desmoglein-2 [K07597]
- 102367915: LOW QUALITY PROTEIN: desmoglein-1-like [K07599]
- COL17A1 (102368515): collagen type XVII alpha [K07603]
- 102367973: keratin, type I cytoskeletal 14-like [K07604]
- 102368390: keratin, type I cytoskeletal 14-like [K07604]
- 102368806: keratin, type I cytoskeletal 13-like [K07604]
- 102369067: keratin, type I cytoskeletal 13-like [K07604]
- 102369323: keratin, type I cytoskeletal 9-like isoform X1 [K07604]
- 102369678: keratin, type I cytoskeletal 17-like [K07604]
- 102372666: keratin, type I cytoskeletal 19-like isoform X1 [K07604]
- 102373165: keratin, type I cytoskeletal 10-like [K07604]
- KRT18 (102375632): keratin, type I cytoskeletal 18 [K07604]
- 102376455: LOW QUALITY PROTEIN: keratin, type I cytoskeletal 15-like [K07604]
- 102376692: keratin, type I cuticular Ha6-like [K07604]
- 102376945: keratin, type I cuticular Ha5-like [K07604]
- 102377177: keratin, type I cuticular Ha6-like [K07604]
- 102377411: keratin, type I cytoskeletal 23 [K07604]
- 102377886: keratin, type I cytoskeletal 12 [K07604]
- 102378129: keratin, type I cytoskeletal 10 [K07604]
- 102378366: keratin, type I cytoskeletal 24 [K07604]
- 102379508: keratin, type I cytoskeletal 10-like [K07604]
- 102384514: keratin, type I cytoskeletal 19-like [K07604]
- 102384765: keratin, type I cytoskeletal 19 [K07604]
- 102385021: keratin, type I cytoskeletal 15-like isoform X1 [K07604]
- KRT20 (102385271): keratin, type I cytoskeletal 20 [K07604]
- KRT80 (102371067): keratin, type II cytoskeletal 80 [K07605]
- 102371330: keratin, type II cytoskeletal cochleal-like [K07605]
- 102371761: keratin, type II cytoskeletal 6A [K07605]
- 102372665: keratin, type II cytoskeletal 6A [K07605]
- 102373417: keratin, type II cytoskeletal 4-like [K07605]
- 102373665: keratin, type II cytoskeletal 1-like [K07605]
- 102374427: keratin, type II cytoskeletal 5-like [K07605]
- KRT8 (102375882): keratin, type II cytoskeletal 8 [K07605]
- 102377597: keratin, type II cytoskeletal cochleal [K07605]
- 102377836: keratin, type II cytoskeletal cochleal-like [K07605]
- 102378082: keratin, type II cytoskeletal 5-like [K07605]
- 102378317: keratin, type II cytoskeletal 4-like [K07605]
- 102378551: keratin, type II cytoskeletal 6C-like [K07605]
- 102379545: keratin, type II cytoskeletal 3-like [K07605]
- 102379785: keratin, type II cytoskeletal 8-like [K07605]
- 102380036: keratin, type II cytoskeletal 5-like [K07605]
- 102380041: keratin, type II cytoskeletal 6C-like [K07605]
- 102380269: keratin, type II cytoskeletal 8-like [K07605]
- 106722579: keratin, type II cytoskeletal 4-like [K07605]
- 102385254: prostasin-like [K08664; EC 3.4.21.-]
- ST14 (102369849): suppressor of tumorigenicity 14 protein isoform X2 [K08670; EC 3.4.21.109]
- PCSK6 (102376528): proprotein convertase subtilisin/kexin type 6 [K08672; EC 3.4.21.-]
- EPHX2 (102382847): bifunctional epoxide hydrolase 2 [K08726; EC 3.3.2.10, 3.1.3.76]
- SLC27A4 (102370883): long-chain fatty acid transport protein 4 [K08745; EC 6.2.1.-]
- SLC27A1 (102383907): long-chain fatty acid transport protein 1 isoform X1 [K08745; EC 6.2.1.-]
- JUP (102388211): junction plakoglobin [K10056]
- ELOVL1 (102388057): elongation of very long chain fatty acids protein 1 isoform X1 [K10247; EC 2.3.1.199]
- ELOVL4 (102373426): elongation of very long chain fatty acids protein 4 [K10249; EC 2.3.1.199]
- DSP (102374902): desmoplakin isoform X1 [K10381]
- EVPL (102382294): envoplakin isoform X2 [K10383]
- PPL (102387734): periplakin [K10386]
- PKP1 (102374956): plakophilin-1 isoform X1 [K10387]
- 102376562: plectin [K10388]
- PPP2R3A (102379233): serine/threonine-protein phosphatase 2A regulatory subunit B'' subunit alpha isoform X1 [K11583]
- PPP2R3C (102381768): serine/threonine-protein phosphatase 2A regulatory subunit B'' subunit gamma isoform X1 [K11583]
- PPP2R3B (102381780): serine/threonine-protein phosphatase 2A regulatory subunit B'' subunit beta isoform X1 [K11583]
- PPP2R5E (102372040): serine/threonine-protein phosphatase 2A 56 kDa regulatory subunit epsilon isoform isoform X4 [K11584]
- PPP2R5C (102378114): serine/threonine-protein phosphatase 2A 56 kDa regulatory subunit gamma isoform isoform X2 [K11584]
- PPP2R5B (102379302): serine/threonine-protein phosphatase 2A 56 kDa regulatory subunit beta isoform [K11584]
- PPP2R5D (102381325): serine/threonine-protein phosphatase 2A 56 kDa regulatory subunit delta isoform isoform X1 [K11584]
- PPP2R5A (102387457): serine/threonine-protein phosphatase 2A 56 kDa regulatory subunit alpha isoform [K11584]
- PKP2 (102380892): plakophilin 2 [K12642]
- ABHD5 (102378722): 1-acylglycerol-3-phosphate O-acyltransferase ABHD5 isoform X1 [K13699; EC 2.3.1.51]
- COL7A1 (102368337): collagen type VII alpha [K16628]
- 102381144: patatin-like phospholipase domain-containing protein 1 isoform X1 [K16813; EC 2.3.1.296]
- 102381898: patatin-like phospholipase domain-containing protein 1 [K16813; EC 2.3.1.296]
- 102387352: patatin-like phospholipase domain-containing protein 1 [K16813; EC 2.3.1.296]
- 102387599: patatin-like phospholipase domain-containing protein 1 [K16813; EC 2.3.1.296]
- 112550535: patatin-like phospholipase domain-containing protein 1 [K16813; EC 2.3.1.296]
- GBA2 (102369093): non-lysosomal glucosylceramidase [K17108; EC 3.2.1.45]
- S100A10 (102383833): protein S100-A10 [K17274]
- 102374771: cytochrome P450 4F22-like isoform X2 [K17731; EC 1.14.14.177]
- 112547994: cytochrome P450 4F22-like [K17731; EC 1.14.14.177]
- 102375634: hydroperoxide isomerase ALOXE3-like [K18684; EC 4.2.1.152, 5.4.4.7]
- 102379888: hydroperoxide isomerase ALOXE3 [K18684; EC 4.2.1.152, 5.4.4.7]
- 102384127: protein S100-A7 [K21126]
- 102374667: protein S100-A9-like [K21128]
- 102380849: epoxide hydrolase 3-like isoform X1 [K22368; EC 3.3.2.10]
- S100A1 (102382331): protein S100-A1 [K23758]
- 102383232: protein S100-A4 [K23761]
- S100A5 (102383474): protein S100-A5 [K23762]
- S100A6 (102383885): protein S100-A6 [K23764]
- S100A13 (102382745): protein S100-A11/13 [K23765]
- S100A11 (102384641): protein S100-A11/13 [K23765]
- S100A16 (102374424): protein S100-A16 [K23768]
- 102375587: protein S100-A16 [K23768]
- CERS3 (102388749): ceramide synthase 3 isoform X1 [K24622; EC 2.3.1.297, 2.3.1.298]
- KAZN (102371202): kazrin [K28344]
- PKP3 (102376021): plakophilin 3 [K28841]
